Carbapenem biosynthesis - Evansella cellulosilytica
KEGG pathway bco00332
Organism: Evansella cellulosilytica (Prokaryotes > Bacteria > Bacilli > Evansella)
Genes are placed on KEGG's reference pathway by orthology. The organism may not use every step.
Class: Metabolism > Biosynthesis of other secondary metabolites

Carbapenems are broad-spectrum beta-lactam antibiotics, which are often considered as the antibiotics of last resort. A naturally occurring carbapenem, thienamycin, was first discovered in Streptomyces cattleya. This diagram shows how a simple carbapenem, carbapenem-3-carboxylate, is synthesized from malonyl-CoA and pyrroline-5-carboxylate. For structurally complex carbapenems, such as thienamycin, olivanic acid, epi-thienamycin and carbapenems of the OA-6129 group, uncertainty remains about the mechanism and timing for the inversion of the C-5 carbapenam bridgehead, the desaturation of the C-2/C-3 bond and the attachment of the C-2 and C-6 side chains.

Reactions
L-Glutamate => L-Glutamyl 5-phosphate. ATP + L-Glutamate <=> ADP + L-Glutamyl 5-phosphate (R00239, EC 2.7.2.11). Catalysed by glutamate 5-kinase: Bcell_2006.
L-Glutamyl 5-phosphate => L-Glutamate 5-semialdehyde. L-Glutamate 5-semialdehyde + Orthophosphate + NADP+ <=> L-Glutamyl 5-phosphate + NADPH + H+ (R03313, EC 1.2.1.41). Catalysed by glutamate-5-semialdehyde dehydrogenase: Bcell_2005.
